# Phosphotransferase system (PTS) - Microbacterium rhizosphaerae
KEGG pathway mrg02060
Organism: Microbacterium rhizosphaerae (Prokaryotes > Bacteria > Actinomycetota > Microbacterium)
Genes are placed on KEGG's reference pathway by orthology. The organism may not use every step.
Class: Environmental Information Processing > Membrane transport

Interactions and regulation (reference wiring, genes placed by orthology)
ptsP activates SM116_05685 [ptsH]/SM116_17375 [ptsH] by phosphorylation.
SM116_05685 [ptsH]/SM116_17375 [ptsH] activates SM116_05690 [celA] and SM116_05670 [cmtB]/SM116_05675 [mtlA] by phosphorylation.
SM116_05670 [cmtB]/SM116_05675 [mtlA] is linked to D-Mannitol 1-phosphate (relation type not given).
SM116_05690 [celA] is linked to N,N'-Diacetylchitobiose 6'-phosphate/6-Phospho-beta-D-glucosyl-(1,4)-D-glucose (relation type not given).
SM116_05685 [ptsH]/SM116_17375 [ptsH] activates SM116_17370 [fruA] by phosphorylation.
SM116_17365 [fruK] is linked to beta-D-Fructose 1,6-bisphosphate (relation type not given).
Mannitol is linked to SM116_05670 [cmtB]/SM116_05675 [mtlA] (relation type not given).
Cellobiose/Chitobiose is linked to SM116_05690 [celA] (relation type not given).

Genes
ptsP (SM116_05680): phosphoenolpyruvate--protein phosphotransferase [K08483; EC 2.7.3.9]
SM116_05685: HPr family phosphocarrier protein [K02784]
SM116_17375: HPr family phosphocarrier protein [K02784]
SM116_05670: PTS sugar transporter subunit IIA [K02798; EC 2.7.1.197]
SM116_05675: PTS mannitol transporter subunit IICB [K02800; EC 2.7.1.197]
SM116_05690: PTS sugar transporter [K02760; EC 2.7.1.196, 2.7.1.205]
SM116_17370: fructose-specific PTS transporter subunit EIIC [K02770; EC 2.7.1.202]
SM116_17365: 1-phosphofructokinase [K00882; EC 2.7.1.56]
